AGORA2 Intestinibacter bartlettii ERR1022395: Cell wall biosynthesis
Organism: Intestinibacter bartlettii ERR1022395
28 reactions and 16 genes.
Reactions are grouped by the subsystem they have in other AGORA2 strains.

reaction | equation | compartment | EC | gene rule | PMID
CDP-glycerol polyglycerophosphate glycerophosphotransferase | N-Acetyl-beta-D-mannosaminyl-1,4-N-acetyl-D- glucosaminyldiphosphoundecaprenol + 45 CDPglycerol ⇌ 45 CMP + 45 H+ + Prenol-45n teichoic acid | cytoplasm | - | - | -
D-alanine-polyphosphoribitol ligase | 45 D-alanine + 45 ATP + Prenol-45n teichoic acid → 45 AMP + 45 H2O + 45 Diphosphate + Prenol-45n teichoic acid-alanine substituted | cytoplasm | - | - | -
Teichoic acid D-alanine substituted export | Peptidoglycan polymer (n-1 subunits) + Prenol-45n teichoic acid-alanine substituted ⇌ glycerol teichoic acid (n=45), linked, D-ala substituted + Undecaprenyl phosphate | cytoplasm | - | - | -
UDP-N-acetylglucosamine:undecaprenylphosphate N-acetylglucosamine -1-phosphate transferase | UDP-N-acetyl-alpha-D-glucosamine(2-) + Undecaprenyl phosphate → UMP + Undecaprenyl diphospho N-acetyl-glucosamine | cytoplasm | 2.7.8.33 | - | -
Minor teichoic acid synthesis (n=30) | H2O + 30 UDP-N-acetyl-D-galactosamine(2-) + 30 UDPglucose ⇌ minor teichoic acid (acetylgalactosamine glucose phosphate, n=30) + 30 UDP + 30 UMP | cytoplasm | - | - | -
phospho-N-acetylmuramoyl-pentapeptide-transferase (gamma-glutamate) | UDP-N-acetylmuramoyl-L-alanyl-gamma-D-glutamyl-L-lysyl-D-alanyl-D-alanine + Undecaprenyl phosphate → Undecaprenyl-diphospho-N-acetylmuramoyl-L-alanyl-gamma-D-glutamyl-L-lysyl-D-alanyl-D-alanine + UMP | cytoplasm | 2.7.8.13 | ERR1022395.contigs.RAST.CDS.2490 | -
UDP-N-acetylglucosamine-N-acetylmuramyl-(pentapeptide)pyrophosphoryl-undecaprenol N-acetylglucosamine transferase | Undecaprenyl-diphospho-N-acetylmuramoyl-L-alanyl-gamma-D-glutamyl-L-lysyl-D-alanyl-D-alanine + UDP-N-acetyl-alpha-D-glucosamine(2-) → H+ + Undecaprenyl-diphospho-N-acetylmuramoyl-(N-acetylglucosamine)-L-alanyl-gamma-D-glutamyl-L-lysyl-D-alanyl-D-alanine + UDP | cytoplasm | 2.4.1.227 | ERR1022395.contigs.RAST.CDS.2487 | -
glutamine synthetase (uaaGgla) | ATP + Ammonium + Undecaprenyl-diphospho-N-acetylmuramoyl-(N-acetylglucosamine)-L-alanyl-gamma-D-glutamyl-L-lysyl-D-alanyl-D-alanine → ADP + H+ + phosphate + Undecaprenyl-diphospho-N-acetylmuramoyl-(N-acetylglucosamine)-L-alanyl-D-isoglutaminyl-L-lysyl-D-alanyl-D-alanine | cytoplasm | 6.3.1.2 | ERR1022395.contigs.RAST.CDS.1907 | -
phospho-N-acetylmuramoyl-pentapeptide-transferase (meso-2,6-diaminopimelate) | Undecaprenyl phosphate + UDP-N-acetylmuramoyl-L-alanyl-D-glutamyl-meso-2,6-diaminopimeloyl-D-alanyl-D-alanine → Undecaprenyl-diphospho-N-acetylmuramoyl-L-alanyl-D-glutamyl-meso-2,6-diaminopimeloyl-D-alanyl-D-alanine + UMP | cytoplasm | 2.7.8.13 | ERR1022395.contigs.RAST.CDS.2490 | -
UDP-N-acetylglucosamine-N-acetylmuramyl-(pentapeptide)pyrophosphoryl-undecaprenol N-acetylglucosamine transferase | UDP-N-acetyl-alpha-D-glucosamine(2-) + Undecaprenyl-diphospho-N-acetylmuramoyl-L-alanyl-D-glutamyl-meso-2,6-diaminopimeloyl-D-alanyl-D-alanine → H+ + Undecaprenyl-diphospho-N-acetylmuramoyl-(N-acetylglucosamine)-L-ala-D-glu-meso-2,6-diaminopimeloyl-D-ala-D-ala + UDP | cytoplasm | 2.4.1.227 | ERR1022395.contigs.RAST.CDS.2487 | -
glutamine synthetase (uaagmda) | ATP + Ammonium + Undecaprenyl-diphospho-N-acetylmuramoyl-(N-acetylglucosamine)-L-ala-D-glu-meso-2,6-diaminopimeloyl-D-ala-D-ala → ADP + H+ + phosphate + Undecaprenyl-diphospho-N-acetylmuramoyl-(N-acetylglucosamine)-L-alanyl-D-glutaminyl-meso-2,6-diaminopimeloyl-D-alanyl-D-alanine | cytoplasm | 6.3.1.2 | ERR1022395.contigs.RAST.CDS.1907 | -
Peptidoglycan subunit synthesis | Peptidoglycan polymer (n-1 subunits) + H+ + Undecaprenyl-diphospho-N-acetylmuramoyl-(N-acetylglucosamine)-L-ala-D-glu-meso-2,6-diaminopimeloyl-D-ala-D-ala → Peptidoglycan polymer (n subunits) + CO2 + Undecaprenyl diphosphate | cytoplasm | - | ERR1022395.contigs.RAST.CDS.470 or ERR1022395.contigs.RAST.CDS.2347 | -
undecaprenyl-diphosphatase | H2O + Undecaprenyl diphosphate → H+ + phosphate + Undecaprenyl phosphate | cytoplasm | 3.6.1.27 | ERR1022395.contigs.RAST.CDS.1978 | -
Teichoic acid glucose substituted export | Peptidoglycan polymer (n-1 subunits) + Prenol-45n teichoic acid-glucose substituted ⇌ glycerol teichoic acid (n=45), linked, glucose substituted + Undecaprenyl phosphate | cytoplasm | - | - | -
Teichoic acid unsubstituted export | Peptidoglycan polymer (n-1 subunits) + Prenol-45n teichoic acid ⇌ glycerol teichoic acid (n=45), linked, unsubstituted + Undecaprenyl phosphate | cytoplasm | - | - | -
Polyglycerol-phosphate alpha-glucosyltransferase | Prenol-45n teichoic acid + 45 UDPglucose ⇌ 45 H+ + Prenol-45n teichoic acid-glucose substituted + 45 UDP | cytoplasm | - | - | -
glucosamine-1-phosphate N-acetyltransferase | Acetyl-CoA + D-Glucosamine 1-phosphate → N-Acetyl-D-glucosamine 1-phosphate + CoA + H+ | cytoplasm | 2.3.1.157 | ERR1022395.contigs.RAST.CDS.902 and ERR1022395.contigs.RAST.CDS.902 | -
glutamine synthetase (uaaAgld) | ATP + Ammonium + Undecaprenyl-diphospho-N-acetylmuramoyl-(N-acetylglucosamine)-L-alanyl-D-glutamyl-L-lysyl-D-alanyl-D-alanine → ADP + H+ + phosphate + Undecaprenyl-diphospho-N-acetylmuramoyl-(N-acetylglucosamine)-L-alanyl-D-glutaminyl-L-lysyl-D-alanyl-D-alanine | cytoplasm | 6.3.1.2 | ERR1022395.contigs.RAST.CDS.1907 | -
Hexadecanoyl(palmitoyl)-glycerol-3-phosphate O-acyltransferase | Glycerol 3-phosphate + fa6coa,Iso-C16:0 CoA Isohexadecanoyl-CoA ⇌ 1-hexadecanoyl-sn-glycerol 3-phosphate + CoA | cytoplasm | - | ERR1022395.contigs.RAST.CDS.2470 and ERR1022395.contigs.RAST.CDS.1720 | -
phosphoglucosamine mutase | D-Glucosamine 1-phosphate ⇌ D-Glucosamine 6-phosphate | cytoplasm | 5.4.2.10 | ERR1022395.contigs.RAST.CDS.2145 | -
Stearoyl-glycerol-3-phosphate O-acyltransferase | Glycerol 3-phosphate + Stearoyl-CoA (n-C18:0CoA) → 1-octadecanoyl-sn-glycerol 3-phosphate + CoA | cytoplasm | - | ERR1022395.contigs.RAST.CDS.2470 and ERR1022395.contigs.RAST.CDS.1720 | -
Tetradecanoyl-CoA(myristoyl)-glycerol-3-phosphate O-acyltransferase | Glycerol 3-phosphate + Tetradecanoyl-CoA (n-C14:0CoA) ⇌ 1-tetradecanoyl-sn-glycerol 3-phosphate + CoA | cytoplasm | - | ERR1022395.contigs.RAST.CDS.2470 and ERR1022395.contigs.RAST.CDS.1720 | -
UDP-N-acetylenolpyruvoylglucosamine reductase | H+ + NADPH + UDP-N-acetyl-3-O-(1-carboxyvinyl)-D-glucosamine → NADP+ + UDP-N-acetylmuramate | cytoplasm | 1.1.1.158 | ERR1022395.contigs.RAST.CDS.264 | -
UDP-N-acetylmuramoyl-L-alanine synthetase | L-alanine + ATP + UDP-N-acetylmuramate → ADP + H+ + phosphate + UDP-N-acetylmuramoyl-L-alanine | cytoplasm | 6.3.2.8 | ERR1022395.contigs.RAST.CDS.905 | -
UDP-N-acetylmuramoyl-L-alanyl-D-glutamate synthetase | ATP + D-Glutamate + UDP-N-acetylmuramoyl-L-alanine → ADP + H+ + phosphate + UDP-N-acetylmuramoyl-L-alanyl-D-glutamate | cytoplasm | 6.3.2.9 | ERR1022395.contigs.RAST.CDS.2489 | -
UDP-N-acetylmuramoyl-L-alanyl-D-glutamyl-meso-2,6-diaminopimelate synthetase | meso-2,6-Diaminoheptanedioate + ATP + UDP-N-acetylmuramoyl-L-alanyl-D-glutamate → ADP + H+ + phosphate + UDP-N-acetylmuramoyl-L-alanyl-D-gamma-glutamyl-meso-2,6-diaminopimelate | cytoplasm | 6.3.2.13 | ERR1022395.contigs.RAST.CDS.2230 or ERR1022395.contigs.RAST.CDS.2507 | -
UDP-N-acetylmuramoyl-L-alanyl-D-glutamyl-meso-2,6-diaminopimeloyl-D-alanyl-D-alanine synthetase | D-Alanyl-D-alanine + ATP + UDP-N-acetylmuramoyl-L-alanyl-D-gamma-glutamyl-meso-2,6-diaminopimelate → ADP + H+ + phosphate + UDP-N-acetylmuramoyl-L-alanyl-D-glutamyl-meso-2,6-diaminopimeloyl-D-alanyl-D-alanine | cytoplasm | 6.3.2.15 | - | -
Undecaprenyl diphosphate synthase | Farnesyl diphosphate + 8 Isopentenyl diphosphate → 8 Diphosphate + Undecaprenyl diphosphate | cytoplasm | 2.5.1.31 | ERR1022395.contigs.RAST.CDS.2253 | -